# RNA biosynthesis > RNA polymerase II-dependent transcription > transcription initiation > TFIIh basal transcription factor complex > core module > component RAD3/XPD

Organism: Lolium perenne
Source: MapMan bin assignment (PLAZA 5.0)

Genes assigned to this bin (3):
- V3.Lp_chr1_0G3370
- V3.Lp_chr4_0G19342
- V3.Lp_chr4_0G19360

Identifier: 15.3.3.5.1.1
Parent bin: RNA biosynthesis > RNA polymerase II-dependent transcription > transcription initiation > TFIIh basal transcription factor complex > core module
